Pathway: One carbon pool by folate - Campylobacter bilis
KEGG pathway cbii00670
Organism: Campylobacter bilis (Prokaryotes > Bacteria > Campylobacterota > Campylobacter)
Projected from a reference pathway through KEGG orthologs, so not all of it need apply to this organism.
Only part of this genome's gene assignments is listed here.
Class: Metabolism > Metabolism of cofactors and vitamins

C1-unit interconversion, prokaryotes (module M00140, partly present)
1) Tetrahydrofolate <=> 5,10-Methylenetetrahydrofolate. 5,10-Methylenetetrahydrofolate + Glycine + H2O <=> Tetrahydrofolate + L-Serine (R00945, EC 2.1.2.1). Catalysed by glycine hydroxymethyltransferase: ACEN41_01515.
2) 5,10-Methylenetetrahydrofolate <=> 5,10-Methenyltetrahydrofolate. 5,10-Methylenetetrahydrofolate + NADP+ <=> 5,10-Methenyltetrahydrofolate + NADPH (R01220, EC 1.5.1.5). Catalysed by methylenetetrahydrofolate dehydrogenase (NADP+) / methenyltetrahydrofolate cyclohydrolase: folD (ACEN41_03650).
3) 5,10-Methenyltetrahydrofolate <=> 10-Formyltetrahydrofolate. 5,10-Methenyltetrahydrofolate + H2O <=> 10-Formyltetrahydrofolate + H+ (R01655, EC 3.5.4.9). Catalysed by methylenetetrahydrofolate dehydrogenase (NADP+) / methenyltetrahydrofolate cyclohydrolase: folD.
4) 10-Formyltetrahydrofolate <=> Tetrahydrofolate. Reaction R00943.

Further reactions
- L-Methionine => S-Adenosyl-L-methionine. Orthophosphate + Diphosphate + S-Adenosyl-L-methionine <=> ATP + L-Methionine + H2O (R00177, EC 2.5.1.6). Catalysed by S-adenosylmethionine synthetase: metK (ACEN41_04735).
- 5,10-Methylenetetrahydrofolate <=> Tetrahydrofolate. 5,10-Methylenetetrahydrofolate + dUMP + NADPH + H+ <=> Tetrahydrofolate + dTMP + NADP+ (R06613, EC 2.1.1.148). Catalysed by thymidylate synthase (FAD): thyX (ACEN41_07655).
- 5,10-Methylenetetrahydrofolate => 5-Methyltetrahydrofolate. 5-Methyltetrahydrofolate + NAD+ <=> 5,10-Methylenetetrahydrofolate + NADH + H+ (R07168, EC 1.5.1.54). Catalysed by methylenetetrahydrofolate reductase (NADH): metF (ACEN41_05215).
- 10-Formyltetrahydrofolate => Tetrahydrofolate. 10-Formyltetrahydrofolate + H2O <=> Formate + Tetrahydrofolate (R00944, EC 3.5.1.10). Catalysed by formyltetrahydrofolate deformylase: purU (ACEN41_03370).
- 10-Formyltetrahydrofolate <=> Tetrahydrofolate. 10-Formyltetrahydrofolate + 1-(5'-Phosphoribosyl)-5-amino-4-imidazolecarboxamide <=> Tetrahydrofolate + 1-(5'-Phosphoribosyl)-5-formamido-4-imidazolecarboxamide (R04560, EC 2.1.2.3). Catalysed by phosphoribosylaminoimidazolecarboxamide formyltransferase / IMP cyclohydrolase: purH (ACEN41_04105).
